Teichoic acid biosynthesis - Borrelia anserina
KEGG pathway bane00552
Organism: Borrelia anserina (Prokaryotes > Bacteria > Spirochaetota > Borrelia)
Derived from the reference map by orthology, which does not show that the pathway is active here.
Class: Metabolism > Glycan biosynthesis and metabolism

Reactions:
- di-trans,poly-cis-Undecaprenyl diphosphate => di-trans,poly-cis-Undecaprenyl phosphate. di-trans,poly-cis-Undecaprenyl diphosphate + H2O <=> di-trans,poly-cis-Undecaprenyl phosphate + Orthophosphate (R05627, EC 3.6.1.27). Catalysed by undecaprenyl-diphosphatase: N187_01240.
- UDP-D-glucose + 1,2-Diacyl-sn-glycerol => alpha-Glc-DAG. UDP-D-glucose + 1,2-Diacyl-sn-glycerol <=> UDP + alpha-Glc-DAG (R12902, EC 2.4.1.337). Catalysed by 1,2-diacylglycerol 3-alpha-glucosyltransferase: N187_02205.
